AGORA2 Turicibacter sp HGF1: genome-scale metabolic model of Turicibacter sp HGF1 (version 2.01)
AGORA2 reconstructs the metabolism of human-associated microbes: drafts from KBase/ModelSEED refined with the DEMETER pipeline (Heinken et al. 2023, PMID 36658342).

The model has 1029 reactions, 948 metabolites and 610 genes. Metabolites by compartment: cytosol 808, extracellular space 140.

Subsystems (reactions, genes):
- Exchange/demand reaction: 150, 108
- Transport, extracellular: 145, 114
- Glycerophospholipid metabolism: 145, 22
- Fatty acid synthesis: 76, 7
- Cell wall biosynthesis: 61, 25
- Nucleotide interconversion: 54, 34
- Glycolysis/gluconeogenesis: 27, 31
- Pyrimidine synthesis: 23, 16
- Pyruvate metabolism: 18, 18
- Peptide metabolism: 18, 5
- Folate metabolism: 18, 12
- Vitamin B12 metabolism: 17, 8
- Terpenoid backbone biosynthesis: 14, 10
- Pentose phosphate pathway: 13, 13
- Pyrimidine catabolism: 12, 11
- Aminosugar metabolism: 11, 13
- Purine synthesis: 11, 10
- NAD metabolism: 11, 10
- Arginine and proline metabolism: 10, 10
- Citric acid cycle: 10, 7
- Drug metabolism: 10, 6
- Reactions with no subsystem: 10, 11
- Purine catabolism: 9, 9
- Ubiquinone and other terpenoid-quinone biosynthesis: 9, 0
- Starch and sucrose metabolism: 9, 16
- Methionine and cysteine metabolism: 8, 9
- CoA synthesis: 7, 5
- Phenylalanine metabolism: 7, 7
- Alanine and aspartate metabolism: 6, 7
- Glycine, serine, alanine, and threonine metabolism: 6, 9
- Galactose metabolism: 6, 14
- Thiamine metabolism: 6, 5
- Valine, leucine, and isoleucine metabolism: 6, 2
- Pentose and glucuronate interconversions: 5, 5
- Heme synthesis: 5, 5
- Lysine metabolism: 5, 5
- Fructose and mannose metabolism: 5, 6
- Glyoxylate and dicarboxylate metabolism: 5, 5
- Nucleotide salvage pathway: 4, 4
- Cholesterol metabolism: 4, 5
- Vitamin B2 metabolism: 4, 6
- Plant polysaccharide degradation: 4, 6
- Glutamate metabolism: 4, 4
- Beta-alanine metabolism: 3, 1
- Glutathione metabolism: 3, 6
- Urea cycle: 3, 2
- Tetrahydrobiopterin metabolism: 3, 3
- Propanoate metabolism: 3, 3
- Fatty acid oxidation: 2, 3
- Vitamin B6 metabolism: 2, 3
- Sulfur metabolism: 2, 4
- Nucleotide sugar metabolism: 2, 3
- Lipopolysaccharide biosynthesis: 2, 2
- tRNA Charging: 2, 2
- Histidine metabolism: 2, 3
- ROS detoxification: 2, 3
- Biotin metabolism: 1, 3
- Benzoate degradation: 1, 1
- Heparan sulfate degradation: 1, 5
- Miscellaneous: 1, 0
- Naphthalene degradation: 1, 1
- Oxidative phosphorylation: 1, 3
- Biosynthesis of siderophore group nonribosomal peptides: 1, 1
- Others: 1, 1
- Tyrosine metabolism: 1, 2
- Unassigned: 1, 2